# Glycine, serine and threonine metabolism - Rhodoferax koreensis
KEGG pathway rhy00260
Organism: Rhodoferax koreensis (Prokaryotes > Bacteria > Betaproteobacteria > Rhodoferax)
Projected from a reference pathway through KEGG orthologs, so not all of it need apply to this organism.
Class: Metabolism > Amino acid metabolism

Serine is derived from 3-phospho-D-glycerate, an intermediate of glycolysis, and glycine is derived from serine. Threonine is an essential amino acid, which animals cannot synthesize. In bacteria and plants, threonine is derived from aspartate.

Threonine biosynthesis, aspartate => homoserine => threonine (module M00018, complete in this genome):
1. L-Aspartate => 4-Phospho-L-aspartate. ATP + L-Aspartate <=> ADP + 4-Phospho-L-aspartate (R00480, EC 2.7.2.4). Catalysed by aspartate kinase: RD110_10255.
2. 4-Phospho-L-aspartate => L-Aspartate 4-semialdehyde. L-Aspartate 4-semialdehyde + Orthophosphate + NADP+ <=> 4-Phospho-L-aspartate + NADPH + H+ (R02291, EC 1.2.1.11). Catalysed by aspartate-semialdehyde dehydrogenase: RD110_07135.
3. L-Aspartate 4-semialdehyde <=> L-Homoserine. L-Homoserine + NAD+ <=> L-Aspartate 4-semialdehyde + NADH + H+ (R01773, EC 1.1.1.3). Catalysed by homoserine dehydrogenase: RD110_07260. Alternatively: L-Homoserine + NADP+ <=> L-Aspartate 4-semialdehyde + NADPH + H+ (R01775, EC 1.1.1.3). Catalysed by homoserine dehydrogenase: RD110_07260.
4. L-Homoserine => O-Phospho-L-homoserine. ATP + L-Homoserine <=> ADP + O-Phospho-L-homoserine (R01771, EC 2.7.1.39). Catalysed by homoserine kinase type II: RD110_20045.
5. O-Phospho-L-homoserine => L-Threonine. O-Phospho-L-homoserine + H2O <=> L-Threonine + Orthophosphate (R01466, EC 4.2.3.1). Catalysed by threonine synthase: RD110_07265.

Serine biosynthesis, glycerate-3P => serine (module M00020, complete in this genome):
1. 3-Phospho-D-glycerate <=> 3-Phosphonooxypyruvate. 3-Phospho-D-glycerate + NAD+ <=> 3-Phosphonooxypyruvate + NADH + H+ (R01513, EC 1.1.1.95). Catalysed by D-3-phosphoglycerate dehydrogenase / 2-oxoglutarate reductase: RD110_09380, RD110_22630, RD110_00365, RD110_16055, RD110_21315.
2. 3-Phosphonooxypyruvate <=> O-Phospho-L-serine. O-Phospho-L-serine + 2-Oxoglutarate <=> 3-Phosphonooxypyruvate + L-Glutamate (R04173, EC 2.6.1.52). Catalysed by phosphoserine aminotransferase: RD110_07825.
3. O-Phospho-L-serine => L-Serine. O-Phospho-L-serine + H2O <=> L-Serine + Orthophosphate (R00582, EC 3.1.3.3). Catalysed by phosphoserine phosphatase: RD110_11935.

Glycine cleavage system (module M00621, complete in this genome):
1. Glycine + Lipoylprotein <=> [Protein]-S8-aminomethyldihydrolipoyllysine + CO2 (R03425, EC 1.4.4.2). Catalysed by glycine cleavage system P protein (glycine dehydrogenase): RD110_12400.
2. [Protein]-S8-aminomethyldihydrolipoyllysine + Tetrahydrofolate <=> Dihydrolipoylprotein + 5,10-Methylenetetrahydrofolate + Ammonia (R04125, EC 2.1.2.10). Catalysed by glycine cleavage system T protein (aminomethyltransferase): gcvT (RD110_12410).
3. Dihydrolipoylprotein => Lipoylprotein. Dihydrolipoylprotein + NAD+ <=> Lipoylprotein + NADH + H+ (R03815, EC 1.8.1.4). Catalysed by dihydrolipoyl dehydrogenase: RD110_08970, RD110_16160.
4. From the substrate of step 2: Glycine + Tetrahydrofolate => Ammonia + 5,10-Methylenetetrahydrofolate. Glycine + Tetrahydrofolate + NAD+ <=> 5,10-Methylenetetrahydrofolate + Ammonia + CO2 + NADH + H+ (R01221, EC 1.4.1.27). Catalysed by glycine cleavage system P protein (glycine dehydrogenase): RD110_12400; dihydrolipoyl dehydrogenase: RD110_08970, RD110_16160; glycine cleavage system T protein (aminomethyltransferase): gcvT; glycine cleavage system H protein: RD110_12405.

Further reactions:
  Glycine <=> L-Serine. 5,10-Methylenetetrahydrofolate + Glycine + H2O <=> Tetrahydrofolate + L-Serine (R00945, EC 2.1.2.1). Catalysed by glycine hydroxymethyltransferase: glyA (RD110_18945).
  L-Serine => Pyruvate. L-Serine <=> Pyruvate + Ammonia (R00220, EC 4.3.1.19). Catalysed by threonine dehydratase: RD110_00750, RD110_21055, RD110_06095.
  Betaine aldehyde => Betaine. Betaine aldehyde + NAD+ + H2O <=> Betaine + NADH + 2 H+ (R02565, EC 1.2.1.8). Catalysed by betaine-aldehyde dehydrogenase: RD110_25775.
  Betaine aldehyde => Betaine. Betaine aldehyde + NADP+ + H2O <=> Betaine + NADPH + 2 H+ (R02566, EC 1.2.1.8). Catalysed by betaine-aldehyde dehydrogenase: RD110_25775.
  L-Threonine <=> Glycine. L-Threonine <=> Glycine + Acetaldehyde (R00751, EC 4.1.2.48). Catalysed by threonine aldolase: RD110_03865.
  Glycine <=> L-Allothreonine. L-Allothreonine <=> Glycine + Acetaldehyde (R06171, EC 4.1.2.48). Catalysed by threonine aldolase: RD110_03865.
  L-Threonine => 2-Oxobutanoate. L-Threonine <=> 2-Oxobutanoate + Ammonia (R00996, EC 4.3.1.19). Catalysed by threonine dehydratase: RD110_00750, RD110_21055, RD110_06095.
  D-Serine <=> Pyruvate. D-Serine <=> Pyruvate + Ammonia (R00221, EC 4.3.1.18). Catalysed by D-serine dehydratase: RD110_13285.
  L-Serine => Phosphatidylserine. CDP-diacylglycerol + L-Serine <=> CMP + Phosphatidylserine (R01800, EC 2.7.8.8). Catalysed by CDP-diacylglycerol---serine O-phosphatidyltransferase: RD110_14195, RD110_10390.
  L-Serine => L-Tryptophan. L-Serine + Indoleglycerol phosphate <=> L-Tryptophan + D-Glyceraldehyde 3-phosphate + H2O (R02722, EC 4.2.1.20). Catalysed by tryptophan synthase alpha chain: RD110_07110; tryptophan synthase beta chain: RD110_07115.
  D-Glycerate <=> Hydroxypyruvate. D-Glycerate + NAD+ <=> Hydroxypyruvate + NADH + H+ (R01388, EC 1.1.1.81). Catalysed by glyoxylate/hydroxypyruvate/2-ketogluconate reductase: RD110_16315, RD110_09730; glyoxylate/hydroxypyruvate reductase: RD110_23900, RD110_03260, RD110_24410.
  D-Glycerate <=> Hydroxypyruvate. D-Glycerate + NADP+ <=> Hydroxypyruvate + NADPH + H+ (R01392, EC 1.1.1.79, 1.1.1.81). Catalysed by glyoxylate/hydroxypyruvate/2-ketogluconate reductase: RD110_16315, RD110_09730; glyoxylate/hydroxypyruvate reductase: RD110_23900, RD110_03260, RD110_24410.
  D-Glycerate => 2-Phospho-D-glycerate. D-Glycerate + ATP <=> 2-Phospho-D-glycerate + ADP (R08572, EC 2.7.1.165). Catalysed by glycerate 2-kinase: RD110_16820.
  2-Phospho-D-glycerate <=> 3-Phospho-D-glycerate (R01518, EC 5.4.2.11). Catalysed by 2,3-bisphosphoglycerate-dependent phosphoglycerate mutase: gpmA (RD110_08340); 2,3-bisphosphoglycerate-dependent phosphoglycerate mutase: RD110_05410, RD110_20905.

Compounds on the reference map, across all species:
CO2; Ammonia; Pyruvate; Glycine; Glyoxylate; L-Aspartate; L-Serine; L-Tryptophan; L-Cysteine; Tetrahydrofolate; 2-Oxobutanoate; Choline; 5,10-Methylenetetrahydrofolate; Hydroxypyruvate; L-Threonine; 3-Phospho-D-glycerate; Sarcosine; D-Glycerate; L-Homoserine; Creatine; 5-Aminolevulinate; L-Aspartate 4-semialdehyde; Methylglyoxal; Betaine aldehyde; Guanidinoacetate; 2-Phospho-D-glycerate; Betaine; D-Serine; 1,3-Diaminopropane; O-Phospho-L-serine; N,N-Dimethylglycine; O-Phospho-L-homoserine; [Protein]-S8-aminomethyldihydrolipoyllysine; Aminoacetone; Lipoylprotein; L-Cystathionine; Phosphatidylserine; Dihydrolipoylprotein; 4-Phospho-L-aspartate; (R)-1-Aminopropan-2-ol; 3-Phosphonooxypyruvate; L-2,4-Diaminobutanoate; L-2-Amino-3-oxobutanoic acid; L-Allothreonine; Ectoine; N(gamma)-Acetyldiaminobutyrate; 5-Hydroxyectoine; N(alpha)-Acetyl-L-2,4-diaminobutyrate

Modules complete in this genome:
  Serine biosynthesis, glycerate-3P => serine (M00020)
  Threonine biosynthesis, aspartate => homoserine => threonine (M00018)
  Glycine cleavage system (M00621)

Related pathways:
  Glycolysis / Gluconeogenesis; Citrate cycle (TCA cycle); Purine metabolism; Alanine, aspartate and glutamate metabolism; Cysteine and methionine metabolism; Valine, leucine and isoleucine biosynthesis; Lysine biosynthesis; Arginine and proline metabolism; Cyanoamino acid metabolism; D-Amino acid metabolism; Glycerophospholipid metabolism; Pyruvate metabolism; Glyoxylate and dicarboxylate metabolism; Propanoate metabolism; Methane metabolism; Porphyrin metabolism; Sulfur metabolism
